L-lysine degradation via saccharopine pathway in Jannaschia donghaensis

Class: Amino-acid degradation. Proteins placed by automatic annotation (unreviewed entries).

Sub-pathway: glutaryl-CoA from L-lysine
Step 6 of 6: dihydrolipoyllysine-residue succinyltransferase (EC 2.3.1.61). Genes: sucB (JDO7802_01028, A0A0M6YGD8)
  N(6)-[(R)-dihydrolipoyl]-L-lysyl-[protein] + succinyl-CoA = N(6)-[(R)-S(8)-succinyldihydrolipoyl]-L-lysyl-[protein] + CoA [RHEA:15213]
